# Sulfur relay system - Sulfitobacter donghicola
KEGG pathway sdo04122
Organism: Sulfitobacter donghicola (Prokaryotes > Bacteria > Alphaproteobacteria > Sulfitobacter)
Derived from the reference map by orthology, which does not show that the pathway is active here.
Class: Genetic Information Processing > Folding, sorting and degradation

[Interactions and regulation (reference wiring, genes placed by orthology)]
* moaD binds SD1155_01020 [moeB].
* moaD activates SD1155_00995 [MOCS2B].
* SD1155_10170 [iscS]/SD1155_10590 [iscS] activates SD1155_01020 [moeB].
* SD1155_10170 [iscS]/SD1155_10590 [iscS] activates SD1155_10585 [thiI].
* SD1155_10585 [thiI] binds SD1155_02270 [thiF].
* thiS activates SD1155_02270 [thiF].

[Genes]
* SD1155_10170: cysteine desulfurase [K04487; EC 2.8.1.7]
* SD1155_10590: aminotransferase [K04487; EC 2.8.1.7]
* SD1155_10165: tRNA 2-thiouridine(34) synthase MnmA [K00566; EC 2.8.1.13]
* SD1155_00995: molybdopterin synthase subunit 2 [K03635; EC 2.8.1.12]
* moaA (SD1155_00980): GTP 3',8-cyclase MoaA [K03639; EC 4.1.99.22]
* moaD (SD1155_00990): molybdopterin converting factor subunit 1 [K03636]
* SD1155_01020: molybdopterin biosynthesis protein MoeB [K21029; EC 2.7.7.80]
* moaC (SD1155_01010): cyclic pyranopterin monophosphate synthase MoaC [K03637; EC 4.6.1.17]
* SD1155_01015: molybdenum cofactor biosynthesis protein [K03638; EC 2.7.7.75]
* SD1155_10585: tRNA 4-thiouridine(8) synthase ThiI [K03151; EC 2.8.1.4]
* thiS (SD1155_02260): thiamine biosynthesis protein ThiS [K03154]
* SD1155_02270: thiamine/molybdopterin biosynthesis protein [K03148; EC 2.7.7.73]
